Catabolism of benzyl esters into benzoates (areCBA operon) (SMP0542105)

Organism: Fusobacterium mortiferum ATCC 9817
Category: Metabolite Pathway / Metabolic
Propagated by homology from SMP0290485

Summary
The areCBA operon in Acinetobacter sp. strain ADP1 is activated in response to the presence of aromatic compounds, particularly benzyl acetate, which diffuses into the bacterial cell when its extracellular concentration reaches a threshold level. Upon entry into the cell, benzyl acetate serves as an inducer that triggers the transcriptional activation of the operon through the action of the regulatory protein AreR. AreR, a member of the NtrC/XylR family, binds to specific regulatory sequences located upstream of the promoter region of the areCBA operon, enhancing the RNA polymerase recruitment and initiation of transcription. The operon comprises three genes: areA, areB, and areC. The AreA protein, an esterase, catalyzes the hydrolysis of benzyl acetate, converting it into benzyl alcohol and acetic acid, thereby initiating the degradation process. Subsequently, the alcohol is converted into benzaldehyde by the action of AreB, an alcohol dehydrogenase, which facilitates the oxidation of benzyl alcohol to its corresponding aldehyde. Finally, AreC, a dehydrogenase, further processes benzaldehyde into salicylate, which integrates into the β-ketoadipate pathway for subsequent degradation, allowing the bacteria to utilize these aromatic compounds as carbon sources. This structured sequence of reactions, coupled with AreR's regulatory function, ensures efficient catabolism of benzyl alkanoates, allowing Acinetobacter sp. strain ADP1 to thrive in environments rich in these compounds. The coordinate induction of the areCBA operon through AreR exemplifies a finely tuned mechanism that responds dynamically to environmental cues, ultimately facilitating the bacterium's adaptability and metabolic versatility.

Compounds and other labels in the diagram
Acetic acid; Benzaldehyde; Benzyl acetate; Benzyl alcohol; Hydrogen Ion; NAD; NADH; Promoter; Water